EMBL GEMs Devosia chinhatensis IPL18: Cofactor and Prosthetic Group Biosynthesis
Organism: Devosia chinhatensis IPL18
105 reactions and 76 genes.
The model file names no subsystems; reactions are grouped by the subsystem or pathway that their identifiers have in BiGG, VMH, KEGG or MetaCyc, so a group may be only a fragment of its pathway.

reaction | equation | compartment | EC | gene rule | PMID
Acyl-carrier protein synthase | Apoprotein + Coenzyme A => Acyl carrier protein + H+ + Adenosine 3',5'-bisphosphate | cytosol | 2.7.8.7 | WP_046103908.1 | -
4-amino-4-deoxychorismate synthase | Chorismate + L-Glutamine => 4-amino-4-deoxychorismate + L-Glutamate | cytosol | 2.6.1.85 | WP_046105870.1 | -
4-aminobenzoate synthase | 4-amino-4-deoxychorismate => 4-Aminobenzoate + H+ + Pyruvate | cytosol | 4.1.3.38 | WP_046103862.1 or WP_046105870.1 | -
Dihydropteroate synthase | 4-Aminobenzoate + 6-hydroxymethyl-dihydropterin pyrophosphate => Dihydropteroate + Diphosphate | cytosol | 2.5.1.15 | WP_046104425.1 | -
Dihydrofolate synthase | ATP + Dihydropteroate + L-Glutamate => ADP + 7,8-Dihydrofolate + H+ + Phosphate | cytosol | 6.3.2.17 | WP_046104425.1 or WP_046105906.1 | -
Dihydrofolate reductase | 7,8-Dihydrofolate + H+ + Nicotinamide adenine dinucleotide phosphate - reduced <=> Nicotinamide adenine dinucleotide phosphate + 5,6,7,8-Tetrahydrofolate | cytosol | 1.5.1.3 | WP_046103402.1 or WP_046104671.1 | -
1-deoxy-D-xylulose 5-phosphate synthase | Glyceraldehyde 3-phosphate + H+ + Pyruvate => CO2 + 1-deoxy-D-xylulose 5-phosphate | cytosol | 2.2.1.7 | WP_046106294.1 | -
1-deoxy-D-xylulose reductoisomerase | 1-deoxy-D-xylulose 5-phosphate + H+ + Nicotinamide adenine dinucleotide phosphate - reduced => 2-C-methyl-D-erythritol 4-phosphate + Nicotinamide adenine dinucleotide phosphate | cytosol | 1.1.1.267 | - | -
2-C-methyl-D-erythritol 4-phosphate cytidylyltransferase | 2-C-methyl-D-erythritol 4-phosphate + CTP + H+ => 4-(cytidine 5'-diphospho)-2-C-methyl-D-erythritol + Diphosphate | cytosol | 2.7.7.60 | - | -
4-(cytidine 5'-diphospho)-2-C-methyl-D-erythritol kinase | 4-(cytidine 5'-diphospho)-2-C-methyl-D-erythritol + ATP => 2-phospho-4-(cytidine 5'-diphospho)-2-C-methyl-D-erythritol + ADP + H+ | cytosol | 2.7.1.148 | WP_046103520.1 | -
2-C-methyl-D-erythritol 2,4-cyclodiphosphate synthase | 2-phospho-4-(cytidine 5'-diphospho)-2-C-methyl-D-erythritol => 2-C-methyl-D-erythritol 2,4-cyclodiphosphate + CMP | cytosol | 4.6.1.12 | WP_046104230.1 | -
2C-methyl-D-erythritol 2,4 cyclodiphosphate dehydratase | 2-C-methyl-D-erythritol 2,4-cyclodiphosphate + Nicotinamide adenine dinucleotide - reduced => 1-hydroxy-2-methyl-2-(E)-butenyl 4-diphosphate + H2O + Nicotinamide adenine dinucleotide | cytosol | - | WP_046105734.1 | -
1-hydroxy-2-methyl-2-(E)-butenyl 4-diphosphate reductase (dmpp) | H+ + 1-hydroxy-2-methyl-2-(E)-butenyl 4-diphosphate + Nicotinamide adenine dinucleotide - reduced => Dimethylallyl diphosphate + H2O + Nicotinamide adenine dinucleotide | cytosol | 1.17.1.2 | WP_046103531.1 or WP_046105913.1 | -
Dimethylallyltranstransferase | Dimethylallyl diphosphate + Isopentenyl diphosphate => Geranyl diphosphate + Diphosphate | cytosol | 2.5.1.1 | WP_046103521.1 or WP_046105728.1 | -
Geranyltranstransferase | Geranyl diphosphate + Isopentenyl diphosphate => Farnesyl diphosphate + Diphosphate | cytosol | 2.5.1.10 | WP_046103521.1 or WP_046105728.1 | -
Heme O synthase | Farnesyl diphosphate + H2O + Protoheme => Heme O + Diphosphate | cytosol | 2.5.1.- | WP_046104891.1 | -
Octaprenyl pyrophosphate synthase | Farnesyl diphosphate + 5 Isopentenyl diphosphate => All-trans-Octaprenyl diphosphate + 5 Diphosphate | cytosol | 2.5.1.90 | WP_046103521.1 | -
1,4-dihydroxy-2-naphthoate octaprenyltransferase | 1,4-Dihydroxy-2-naphthoate + H+ + All-trans-Octaprenyl diphosphate => 2-Demethylmenaquinol 8 + CO2 + Diphosphate | cytosol | 2.5.1.74 | - | -
S-adenosylmethione:2-demthylmenaquinole methyltransferase (menaquinone 8) | 2-Demethylmenaquinol 8 + S-Adenosyl-L-methionine => S-Adenosyl-L-homocysteine + H+ + Menaquinol 8 | cytosol | 2.1.1.163 | WP_046106441.1 | -
Undecaprenyl diphosphate synthase | Farnesyl diphosphate + 8 Isopentenyl diphosphate => 8 Diphosphate + Undecaprenyl diphosphate | cytosol | 2.5.1, 2.5.1.31, 2.5.1. | WP_046104270.1 | -
1-hydroxy-2-methyl-2-(E)-butenyl 4-diphosphate reductase (ipdp) | H+ + 1-hydroxy-2-methyl-2-(E)-butenyl 4-diphosphate + Nicotinamide adenine dinucleotide - reduced => H2O + Isopentenyl diphosphate + Nicotinamide adenine dinucleotide | cytosol | 1.17.1.2 | WP_046103531.1 or WP_046105913.1 | -
Pyridoxine 5'-phosphate synthase | 1-deoxy-D-xylulose 5-phosphate + Nicotinamide adenine dinucleotide + O-Phospho-4-hydroxy-L-threonine => CO2 + H+ + 2 H2O + Nicotinamide adenine dinucleotide - reduced + Pyridoxine 5'-phosphate + Phosphate | cytosol | - | WP_046103866.1 and WP_046104657.1 | -
Pyridoxine 5'-phosphate oxidase | O2 + Pyridoxine 5'-phosphate => Hydrogen peroxide + Pyridoxal 5'-phosphate | cytosol | 1.4.3.5 | WP_046103378.1 | -
D-alanine transaminase | D-Alanine + Pyridoxal 5'-phosphate => Pyridoxamine 5'-phosphate + Pyruvate | cytosol | - | WP_046103921.1 or WP_046104823.1 | -
Hypothetical enyme | H2O + Pyridoxamine 5'-phosphate => Phosphate + Pyridoxamine | cytosol | 3.1.3.74 | - | -
Pyridoxamine 5'-phosphate oxidase | H2O + O2 + Pyridoxamine 5'-phosphate => Hydrogen peroxide + Ammonium + Pyridoxal 5'-phosphate | cytosol | 1.4.3.5 | WP_046103378.1 | -
Alanine transaminase | L-Alanine + Pyridoxal 5'-phosphate => Pyridoxamine 5'-phosphate + Pyruvate | cytosol | - | WP_046103921.1 or WP_046104823.1 | -
Gamma-glutamylcysteine synthetase | ATP + L-Cysteine + L-Glutamate => ADP + Gamma-L-Glutamyl-L-cysteine + H+ + Phosphate | cytosol | 6.3.2.2 | - | -
Glutathione synthetase | ATP + Gamma-L-Glutamyl-L-cysteine + Glycine => ADP + Reduced glutathione + H+ + Phosphate | cytosol | 6.3.2.3 | WP_046105880.1 | -
Formaldehyde glutathione ligase (spontaneous) | Formaldehyde + Reduced glutathione <=> Hydroxymethylglutathione | cytosol | 4.4.1.22 | none (spontaneous) | -
Formaldehyde dehydrogenase | Hydroxymethylglutathione + Nicotinamide adenine dinucleotide <=> S-Formylglutathione + H+ + Nicotinamide adenine dinucleotide - reduced | cytosol | 1.1.1, 1.1.1.284 | WP_046103956.1 | -
S-Formylglutathione hydralase | S-Formylglutathione + H2O => Formate + Reduced glutathione + H+ | cytosol | 3.1.2.12 | - | -
Glutathione oxidoreductase | Oxidized glutathione + H+ + Nicotinamide adenine dinucleotide phosphate - reduced <=> 2 Reduced glutathione + Nicotinamide adenine dinucleotide phosphate | cytosol | 1.8.1.7 | WP_046103766.1 | -
Glutamyl-tRNA synthetase | ATP + L-Glutamate + TRNA (Glu) => AMP + L-Glutamyl-tRNA(Glu) + Diphosphate | cytosol | 6.1.1.24 | WP_046103769.1 or WP_046105106.1 | -
Glutamyl-tRNA reductase | L-Glutamyl-tRNA(Glu) + H+ + Nicotinamide adenine dinucleotide phosphate - reduced => L-Glutamate 1-semialdehyde + Nicotinamide adenine dinucleotide phosphate + TRNA (Glu) | cytosol | 1.2.1.70 | - | -
Glutamate-1-semialdehyde aminotransferase | L-Glutamate 1-semialdehyde <=> 5-Amino-4-oxopentanoate | cytosol | 5.4.3.8 | - | -
Porphobilinogen synthase | 2 5-Amino-4-oxopentanoate => H+ + 2 H2O + Porphobilinogen | cytosol | 4.2.1.24 | WP_084619950.1 | -
Hydroxymethylbilane synthase | H2O + 4 Porphobilinogen => Hydroxymethylbilane + 4 Ammonium | cytosol | 4.3.1.8 | - | -
Uroporphyrinogen-III synthase | Hydroxymethylbilane => H2O + Uroporphyrinogen III | cytosol | 4.2.1.75 | WP_046104880.1 | -
Uroporphyrinogen methyltransferase | 2 S-Adenosyl-L-methionine + Uroporphyrinogen III => 2 S-Adenosyl-L-homocysteine + Dihydrosirohydrochlorin + H+ | cytosol | 2.1.1.107 | WP_046104880.1 or WP_046105192.1 | -
Sirohydrochlorin dehydrogenase (NAD) | Dihydrosirohydrochlorin + Nicotinamide adenine dinucleotide => H+ + Nicotinamide adenine dinucleotide - reduced + Sirohydrochlorin | cytosol | 1.3.1.76 | WP_046104880.1 or WP_046105192.1 | -
Sirohydrochlorin ferrochelatase | Fe2+ + Sirohydrochlorin => 3 H+ + Siroheme | cytosol | 4.99.1.4 | WP_046104880.1 or WP_046105192.1 | -
Uroporphyrinogen decarboxylase (uroporphyrinogen III) | 4 H+ + Uroporphyrinogen III => 4 CO2 + Coproporphyrinogen III | cytosol | 4.1.1.37 | WP_046105838.1 | -
Coproporphyrinogen oxidase (O2 required) | Coproporphyrinogen III + 2 H+ + O2 => 2 CO2 + 2 H2O + Protoporphyrinogen IX | cytosol | 1.3.3.3 | WP_046105277.1 | -
Protoporphyrinogen oxidase (aerobic) | 1.5 O2 + Protoporphyrinogen IX => 3 H2O + Protoporphyrin | cytosol | 1.3.3.4 | WP_046105837.1 or WP_052715894.1 | -
Ferrochelatase | Fe2+ + Protoporphyrin => 2 H+ + Protoheme | cytosol | 4.99.1.1 | WP_046106221.1 | -
Oxygen Independent coproporphyrinogen-III oxidase | 2 S-Adenosyl-L-methionine + Coproporphyrinogen III => 2 CO2 + 2 5'-Deoxyadenosine + 2 L-Methionine + Protoporphyrinogen IX | cytosol | 1.3.99.22 | WP_046103957.1 or WP_046105877.1 | -
5'-deoxyadenosine nuclosidase | 5'-Deoxyadenosine + H2O => 5'-deoxyribose + Adenine | cytosol | - | - | -
O-Phospho-4-hydroxy-L-threonine:2-oxoglutarate aminotransferase | L-Glutamate + 2-Oxo-3-hydroxy-4-phosphobutanoate <=> 2-Oxoglutarate + O-Phospho-4-hydroxy-L-threonine | cytosol | 2.6.1.52 | - | -
4-Hydroxy-L-threonine synthase | H2O + O-Phospho-4-hydroxy-L-threonine => 4-Hydroxy-L-threonine + Phosphate | cytosol | 4.2.3.1 | WP_046103467.1 | -
4-Hydroxy-L-threonine kinase | 4-Hydroxy-L-threonine + ATP => ADP + H+ + O-Phospho-4-hydroxy-L-threonine | cytosol | 2.7.1 | - | -
L-aspartate oxidase | L-Aspartate + Ubiquinone-8 => H+ + Iminoaspartate + Ubiquinol-8 | cytosol | - | WP_046105569.1 | -
Quinolinate synthase | Dihydroxyacetone phosphate + Iminoaspartate => 2 H2O + Phosphate + Quinolinate | cytosol | 2.5.1.72 | WP_052715887.1 | -
Nicotinate-nucleotide diphosphorylase (carboxylating) | 2 H+ + 5-Phospho-alpha-D-ribose 1-diphosphate + Quinolinate => CO2 + Nicotinate D-ribonucleotide + Diphosphate | cytosol | 2.4.2.19 | WP_046103779.1 | -
L-aspartate oxidase | L-Aspartate + Menaquinone 8 => H+ + Iminoaspartate + Menaquinol 8 | cytosol | - | WP_046105569.1 | -
L-aspartate oxidase | L-Aspartate + Fumarate => H+ + Iminoaspartate + Succinate | cytosol | 1.5.99 | WP_046105569.1 | -
L-aspartate oxidase | L-Aspartate + O2 => H+ + Hydrogen peroxide + Iminoaspartate | cytosol | 1.4.3.16 | WP_046105569.1 | -
Cyclic pyranopterin monophosphate synthase | GTP + H2O => Cyclic pyranopterin monophosphate + Diphosphate | cytosol | 4.1.99.18 | - | -
Molybdopterin synthase | Cyclic pyranopterin monophosphate + Cu2+ + 2 MoaD Protein with thiocarboxylate => 5 H+ + 2 MoaD Protein with carboxylate + Molybdopterin | cytosol | - | - | -
Molybdopterin synthase sulfurylase | ATP + H+ + MoaD Protein with carboxylate => MoaD Protein with bound AMP + Diphosphate | cytosol | - | WP_084620584.1 | -
MoaD sulfuration (nadh, assumed) | IscS with bound sulfur + MoaD Protein with bound AMP + Nicotinamide adenine dinucleotide - reduced => AMP + IscS sulfur acceptor protein + MoaD Protein with thiocarboxylate + Nicotinamide adenine dinucleotide | cytosol | - | - | -
ISC Cysteine desulfuration | L-Cysteine + IscS sulfur acceptor protein => L-Alanine + IscS with bound sulfur | cytosol | - | WP_046104174.1 | -
Molybdopterin adenylyltransferase | ATP + H+ + Molybdopterin => Adenylated molybdopterin + Diphosphate | cytosol | 2.7.7.75 | WP_046103516.1 | -
Bis-molybdenum cofactor synthase | Molybdenum cofactor + Adenylated molybdopterin => AMP + Bis-molybdenum cofactor + Cu2+ | cytosol | - | WP_046104258.1 | -
Bis-molybdopterin guanine dinucleotide synthase (single GDP) | Bis-molybdenum cofactor + GTP + H+ => Bis-molybdopterin mono-guanine dinucleotide + Diphosphate | cytosol | - | WP_084620287.1 | -
Bis-molybdopterin guanine dinucleotide synthase | Bis-molybdopterin mono-guanine dinucleotide + GTP + H+ => Bis-molybdopterin guanine dinucleotide + Diphosphate | cytosol | - | WP_084620287.1 | -
Molybdenum cofactor synthase | 2 H+ + Molybdate + Adenylated molybdopterin => AMP + Cu2+ + H2O + Molybdenum cofactor | cytosol | - | WP_046104258.1 | -
1,4-dihydroxy-2-napthoyl-CoA synthase | H+ + O-Succinylbenzoyl-CoA => 1,4-dihydroxy-2-napthoyl-CoA + H2O | cytosol | - | - | -
1,4-dihydroxy-2-napthoyl-CoA thioesterase | 1,4-dihydroxy-2-napthoyl-CoA + H2O => Coenzyme A + 1,4-Dihydroxy-2-naphthoate + H+ | cytosol | - | WP_046105419.1 | -
Erythrose 4-phosphate dehydrogenase | D-Erythrose 4-phosphate + H2O + Nicotinamide adenine dinucleotide <=> 4-Phospho-D-erythronate + 2 H+ + Nicotinamide adenine dinucleotide - reduced | cytosol | 1.2.1.72 | WP_046105432.1 | -
Erythronate 4-phosphate (4per) dehydrogenase | 4-Phospho-D-erythronate + Nicotinamide adenine dinucleotide <=> H+ + Nicotinamide adenine dinucleotide - reduced + 2-Oxo-3-hydroxy-4-phosphobutanoate | cytosol | 1.1.1.290 | - | -
FAD reductase | Flavin adenine dinucleotide oxidized + H+ + Nicotinamide adenine dinucleotide - reduced => Flavin adenine dinucleotide reduced + Nicotinamide adenine dinucleotide | cytosol | 1.5.1.45 | WP_052715815.1 | -
GDP diphosphokinase | ATP + GDP => AMP + H+ + Guanosine 3',5'-bis(diphosphate) | cytosol | 2.7.6.5 | WP_084619948.1 | -
Guanosine-3',5'-bis(diphosphate) 3'-diphosphatase | H2O + Guanosine 3',5'-bis(diphosphate) => GDP + Diphosphate | cytosol | 3.1.7.2 | WP_046104219.1 | -
Glutathione hydralase (periplasmic) | Reduced glutathione + H2O => Cys-Gly + L-Glutamate | periplasm | 3.4.19, 3.4.19.13 | - | -
GTP cyclohydrolase I | GTP + H2O => 2-Amino-4-hydroxy-6-(erythro-1,2,3-trihydroxypropyl)dihydropteridine triphosphate + Formate + H+ | cytosol | 3.5.4.16 | WP_046104507.1 | -
Dihydroneopterin triphosphate pyrophosphatase | 2-Amino-4-hydroxy-6-(erythro-1,2,3-trihydroxypropyl)dihydropteridine triphosphate + H2O => Dihydroneopterin monophosphate + H+ + Diphosphate | cytosol | 3.6.1.67 | WP_046103450.1 or WP_046103540.1 or WP_046105684.1 | -
Dihydroneopterin monophosphate dephosphorylase | Dihydroneopterin monophosphate + H2O => Dihydroneopterin + Phosphate | cytosol | 3.6.1.- | WP_046103450.1 or WP_046105684.1 | -
Dihydroneopterin aldolase reversible | Dihydroneopterin <=> 6-hydroxymethyl dihydropterin + Glycolaldehyde | cytosol | 4.1.2.25 | WP_046103360.1 | -
6-hydroxymethyl-dihydropterin pyrophosphokinase | 6-hydroxymethyl dihydropterin + ATP => 6-hydroxymethyl-dihydropterin pyrophosphate + AMP + H+ | cytosol | 2.7.6.3 | WP_046104427.1 | -
GTP diphosphokinase | ATP + GTP => AMP + Guanosine 3'-diphosphate 5'-triphosphate + H+ | cytosol | 2.7.6.5 | WP_084619948.1 | -
Guanosine 3'-diphosphate 5'-triphosphate 3'-diphosphatase | Guanosine 3'-diphosphate 5'-triphosphate + H2O => GTP + Diphosphate | cytosol | 3.1.7.2 | WP_046104219.1 | -
3-methyl-2-oxobutanoate hydroxymethyltransferase | 3-Methyl-2-oxobutanoate + H2O + 5,10-Methylenetetrahydrofolate => 2-Dehydropantoate + 5,6,7,8-Tetrahydrofolate | cytosol | 2.1.2.11 | WP_046105666.1 | -
2-dehydropantoate 2-reductase | 2-Dehydropantoate + H+ + Nicotinamide adenine dinucleotide phosphate - reduced => Nicotinamide adenine dinucleotide phosphate + (R)-Pantoate | cytosol | 1.1.1.169 | WP_046104647.1 | -
Pantothenate synthase | Beta-Alanine + ATP + (R)-Pantoate => AMP + H+ + (R)-Pantothenate + Diphosphate | cytosol | 6.3.2.1 | WP_052715906.1 | -
Pantothenate kinase | ATP + (R)-Pantothenate => D-4'-Phosphopantothenate + ADP + H+ | cytosol | 2.7.1.33 | WP_046105854.1 | -
Phosphopantothenate-cysteine ligase | D-4'-Phosphopantothenate + CTP + L-Cysteine => N-((R)-4-Phosphopantothenoyl)-L-cysteine + CMP + H+ + Diphosphate | cytosol | 6.3.2.5 | WP_046105665.1 | -
Phosphopantothenoylcysteine decarboxylase | N-((R)-4-Phosphopantothenoyl)-L-cysteine + H+ => CO2 + Pantetheine 4'-phosphate | cytosol | 4.1.1.36 | WP_046105665.1 | -
Pantetheine-phosphate adenylyltransferase | ATP + H+ + Pantetheine 4'-phosphate => Dephospho-CoA + Diphosphate | cytosol | 2.7.7.3 | WP_046105138.1 | -
Dephospho-CoA kinase | ATP + Dephospho-CoA => ADP + Coenzyme A + H+ | cytosol | 2.7.1.24 | WP_046105841.1 | -
NAD diphosphatase | H2O + Nicotinamide adenine dinucleotide => AMP + 2 H+ + NMN | cytosol | 3.6.1.9 | WP_046104682.1 | -
Nicotinamide-nucleotide adenylyltransferase | ATP + H+ + NMN => Nicotinamide adenine dinucleotide + Diphosphate | cytosol | 2.7.7.18 | WP_046105680.1 | -
NAD kinase | ATP + Nicotinamide adenine dinucleotide => ADP + H+ + Nicotinamide adenine dinucleotide phosphate | cytosol | 2.7.1.23 | WP_084619960.1 | -
NAD nucleosidase | H2O + Nicotinamide adenine dinucleotide => ADPribose + H+ + Nicotinamide | cytosol | 3.5.1.- | - | -
Nicotinamidase | H2O + Nicotinamide => Nicotinate + Ammonium | cytosol | 3.5.1.19 | WP_046104327.1 or WP_046105871.1 | -
Nicotinic acid mononucleotide pyrophosphorylase | ATP + H2O + Nicotinate + 5-Phospho-alpha-D-ribose 1-diphosphate => ADP + Nicotinate D-ribonucleotide + Phosphate + Diphosphate | cytosol | 6.3.4.21 | WP_046105924.1 | -
NAD synthase (nh3) | ATP + Deamino-NAD+ + Ammonium => AMP + H+ + Nicotinamide adenine dinucleotide + Diphosphate | cytosol | 6.3.1.5 | WP_046104964.1 | -
Pyridoxal kinase | ATP + Pyridoxal => ADP + H+ + Pyridoxal 5'-phosphate | cytosol | 2.7.1.35 | - | -
Riboflavin kinase | ATP + Riboflavin => ADP + FMN + H+ | cytosol | 2.7.1.26 | WP_046103405.1 or WP_046106092.1 | -
FMN adenylyltransferase | ATP + FMN + H+ => Flavin adenine dinucleotide oxidized + Diphosphate | cytosol | 2.7.7.2 | WP_046103405.1 | -
FMN reductase | FMN + H+ + Nicotinamide adenine dinucleotide - reduced => Reduced FMN + Nicotinamide adenine dinucleotide | cytosol | 1.5.1.42 | WP_046104654.1 or WP_046104656.1 | -
FMN reductase | FMN + H+ + Nicotinamide adenine dinucleotide phosphate - reduced => Reduced FMN + Nicotinamide adenine dinucleotide phosphate | cytosol | 1.5.1.39 | WP_046104656.1 | -
Ribosylnicotinamide kinase | ATP + N Ribosylnicotinamide C11H15N2O5 => ADP + H+ + NMN | cytosol | 2.7.1.22 | - | -
Thiamine kinase | ATP + Thiamin => ADP + H+ + Thiamin monophosphate | cytosol | 2.7.1.89 | - | -
Thiamine-phosphate kinase | ATP + Thiamin monophosphate => ADP + Thiamine diphosphate | cytosol | 2.7.4.16 | - | -